Lysine biosynthesis in unclassified Clostridium (metagenomic species pangenome msp_1866)
Subsystem of Gut microbiome atlas model msp_1866, a genome-scale metabolic model of unclassified Clostridium (metagenomic species pangenome msp_1866). It holds 11 reactions.
The model file names no subsystems; reactions are grouped by the subsystem or pathway that their identifiers have in BiGG, VMH, KEGG or MetaCyc, so a group may be only a fragment of its pathway.

reaction | equation | compartment | EC | gene rule | PMID
rxn01423: L-2-Aminoadipate:2-oxoglutarate aminotransferase | 2-Oxoglutarate + L-2-Aminoadipate <=> L-Glutamate + 2-Oxoadipate | cytosol | 2.6.1.39 | - | -
rxn03086: Acetyl-L,L-diaminopimelate aminotransferase | 2-Oxoglutarate + N-acetyl-LL-2,6-diaminopimelate <=> L-Glutamate + L-2-Acetamido-6-oxopimelate | cytosol | 2.6.1.- | - | -
rxn03087: N-Succinyl-L-2,6-diaminoheptanedioate:2-ocoglytarate | 2-Oxoglutarate + N-Succinyl-L-2,6-diaminopimelate <=> L-Glutamate + N-Succinyl-L-2-amino-6-oxopimelate | cytosol | 2.6.1.17 | - | -
rxn03030: Acetyl-CoA:L-2,3,4,5-tetrahydrodipicolinate N2-acetyltransferase | H2O + Acetyl-CoA + tetrahydrodipicolinate <=> CoA + L-2-Acetamido-6-oxopimelate | cytosol | 2.3.1.89 | - | -
rxn01972: N6-Acetyl-LL-2,6-diaminoheptanedioate amidohydrolase | H2O + N-acetyl-LL-2,6-diaminopimelate => Acetate + LL-2,6-Diaminopimelate | cytosol | 3.5.1.47 | - | -
rxn01973: N-Succinyl-LL-2,6-diaminoheptanedioate amidohydrolase | H2O + N-Succinyl-L-2,6-diaminopimelate <=> Succinate + LL-2,6-Diaminopimelate | cytosol | 3.5.1.18 | - | -
rxn01974: LL-2,6-Diaminoheptanedioate 2-epimerase | LL-2,6-Diaminopimelate <=> meso-2,6-Diaminopimelate | cytosol | 5.1.1.7 | - | -
rxn00313: meso-2,6-Diaminoheptanedioate carboxy-lyase | H+ + meso-2,6-Diaminopimelate => CO2 + L-Lysine | cytosol | 4.1.1.20 | - | -
rxn02011: UDP-N-acetylmuramoyl-L-alanyl-D-glutamate:meso-2,6- | ATP + meso-2,6-Diaminopimelate + UDP-N-acetylmuramoyl-L-alanyl-D-glutamate => ADP + Phosphate + H+ + UDP-N-acetylmuramoyl-L-alanyl-D-gamma-glutamyl-meso-2-6-diaminopimelate | cytosol | 6.3.2.13 | - | -
rxn03164: UDP-N-acetylmuramoyl-L-alanyl-D-glutamyl-meso-2,6- | ATP + Ala-Ala + UDP-N-acetylmuramoyl-L-alanyl-D-gamma-glutamyl-meso-2-6-diaminopimelate => ADP + Phosphate + H+ + UDP-N-acetylmuramoyl-L-alanyl-D-glutamyl-6-carboxy-L-lysyl-D-alanyl- D-alanine | cytosol | 6.3.2.10, 6.3.2.15 | - | -
rxn02929: 2,3,4,5-Tetrahydrodipicolinate:NADP+ oxidoreductase | NADP + tetrahydrodipicolinate <=> NADPH + H+ + Dihydrodipicolinate | cytosol | 1.3.1.26 | - | -